L-proline biosynthesis in Tsukamurella asaccharolytica

Class: Amino-acid biosynthesis. Proteins placed by automatic annotation (unreviewed entries).

Sub-pathway: L-glutamate 5-semialdehyde from L-glutamate
Step 1 of 2: glutamate 5-kinase (EC 2.7.2.11). Genes: proB (FK529_14115, A0A5C5R8Q5)
  L-glutamate + ATP = L-glutamyl 5-phosphate + ADP [RHEA:14877]
Step 2 of 2: glutamate-5-semialdehyde dehydrogenase (EC 1.2.1.41). Genes: proA (FK529_09975, A0A5C5R8S0)
  L-glutamate 5-semialdehyde + phosphate + NADP(+) = L-glutamyl 5-phosphate + NADPH + H(+) [RHEA:19541]

Sub-pathway: L-proline from L-glutamate 5-semialdehyde
Step 1 of 1: pyrroline-5-carboxylate reductase (EC 1.5.1.2). Genes: proC (FK529_03800, A0A5C5RC52)
  L-proline + NADP(+) = (S)-1-pyrroline-5-carboxylate + NADPH + 2 H(+) [RHEA:14109]
  L-proline + NAD(+) = (S)-1-pyrroline-5-carboxylate + NADH + 2 H(+) [RHEA:14105]
